Organism: Raphanus sativus
Source: PlantRegMap
Method: promoter motif matches that lie in conserved elements or pass the FunTFBS conservation filter

Targets with a functional binding site (FunTFBS) (58):
Rsa1.0_00178.1_g00002.1, Rsa1.0_00349.1_g00016.1, Rsa1.0_01785.1_g00002.1, Rsa1.0_03598.1_g00002.1, Rsa1.0_01450.1_g00003.1, Rsa1.0_03985.1_g00002.1, Rsa1.0_00578.1_g00005.1, Rsa1.0_00178.1_g00003.1, Rsa1.0_01738.1_g00007.1, Rsa1.0_01019.1_g00001.1, Rsa1.0_00226.1_g00019.1, Rsa1.0_00068.1_g00009.1, Rsa1.0_01245.1_g00007.1, Rsa1.0_00101.1_g00048.1, Rsa1.0_00392.1_g00009.1, Rsa1.0_00157.1_g00027.1, Rsa1.0_00308.1_g00017.1, Rsa1.0_01551.1_g00002.1, Rsa1.0_00660.1_g00006.1, Rsa1.0_01495.1_g00010.1, Rsa1.0_00816.1_g00002.1, Rsa1.0_00102.1_g00023.1, Rsa1.0_04979.1_g00001.1, Rsa1.0_01850.1_g00003.1, Rsa1.0_03300.1_g00004.1,
Rsa1.0_00192.1_g00021.1, Rsa1.0_00065.1_g00045.1, Rsa1.0_00001.1_g00012.1, Rsa1.0_00736.1_g00009.1, Rsa1.0_00349.1_g00017.1, Rsa1.0_06535.1_g00001.1, Rsa1.0_04535.1_g00006.1, Rsa1.0_00300.1_g00017.1, Rsa1.0_02967.1_g00004.1, Rsa1.0_00154.1_g00011.1, Rsa1.0_00571.1_g00022.1, Rsa1.0_01339.1_g00003.1, Rsa1.0_01421.1_g00008.1, Rsa1.0_04021.1_g00002.1, Rsa1.0_00192.1_g00022.1, Rsa1.0_02118.1_g00007.1, Rsa1.0_00252.1_g00022.1, Rsa1.0_03775.1_g00004.1, Rsa1.0_00101.1_g00049.1, Rsa1.0_00335.1_g00012.1, Rsa1.0_03660.1_g00001.1, Rsa1.0_01850.1_g00002.1, Rsa1.0_00755.1_g00005.1, Rsa1.0_00744.1_g00017.1, Rsa1.0_00063.1_g00012.1,
Rsa1.0_00176.1_g00012.1, Rsa1.0_04856.1_g00002.1, Rsa1.0_00600.1_g00013.1, Rsa1.0_00269.1_g00027.1, Rsa1.0_00050.1_g00013.1, Rsa1.0_00240.1_g00025.1, Rsa1.0_00297.1_g00014.1, Rsa1.0_04377.1_g00005.1

Targets with a motif in a conserved element (345):
Rsa1.0_00042.1_g00008.1, Rsa1.0_06140.1_g00001.1, Rsa1.0_00016.1_g00099.1, Rsa1.0_02976.1_g00006.1, Rsa1.0_00734.1_g00004.1, Rsa1.0_02668.1_g00002.1, Rsa1.0_00009.1_g00044.1, Rsa1.0_02356.1_g00002.1, Rsa1.0_00969.1_g00001.1, Rsa1.0_00457.1_g00037.1, Rsa1.0_00387.1_g00020.1, Rsa1.0_05179.1_g00001.1, Rsa1.0_00009.1_g00040.1, Rsa1.0_02087.1_g00005.1, Rsa1.0_01662.1_g00006.1, Rsa1.0_00950.1_g00011.1, Rsa1.0_00064.1_g00037.1, Rsa1.0_00384.1_g00004.1, Rsa1.0_05015.1_g00004.1, Rsa1.0_00497.1_g00002.1, Rsa1.0_00215.1_g00008.1, Rsa1.0_00417.1_g00037.1, Rsa1.0_01743.1_g00010.1, Rsa1.0_00708.1_g00002.1, Rsa1.0_01390.1_g00003.1,
Rsa1.0_00152.1_g00032.1, Rsa1.0_03618.1_g00003.1, Rsa1.0_00067.1_g00020.1, Rsa1.0_01159.1_g00005.1, Rsa1.0_00671.1_g00016.1, Rsa1.0_04392.1_g00004.1, Rsa1.0_05488.1_g00002.1, Rsa1.0_00041.1_g00018.1, Rsa1.0_02964.1_g00002.1, Rsa1.0_02089.1_g00002.1, Rsa1.0_00457.1_g00006.1, Rsa1.0_00661.1_g00006.1, Rsa1.0_00001.1_g00004.1, Rsa1.0_00087.1_g00118.1, Rsa1.0_00104.1_g00050.1, Rsa1.0_00180.1_g00005.1, Rsa1.0_05262.1_g00003.1, Rsa1.0_03992.1_g00004.1, Rsa1.0_00180.1_g00003.1, Rsa1.0_00093.1_g00015.1, Rsa1.0_00251.1_g00034.1, Rsa1.0_02798.1_g00005.1, Rsa1.0_00989.1_g00003.1, Rsa1.0_01312.1_g00004.1, Rsa1.0_03849.1_g00003.1,
Rsa1.0_01191.1_g00004.1, Rsa1.0_04048.1_g00002.1, Rsa1.0_00082.1_g00038.1, Rsa1.0_02870.1_g00007.1, Rsa1.0_00124.1_g00029.1, Rsa1.0_00453.1_g00010.1, Rsa1.0_00333.1_g00009.1, Rsa1.0_01667.1_g00002.1, Rsa1.0_01325.1_g00006.1, Rsa1.0_00627.1_g00009.1, Rsa1.0_00521.1_g00004.1, Rsa1.0_00171.1_g00020.1, Rsa1.0_00772.1_g00003.1, Rsa1.0_00116.1_g00002.1, Rsa1.0_00082.1_g00001.1, Rsa1.0_00448.1_g00019.1, Rsa1.0_02605.1_g00002.1, Rsa1.0_01502.1_g00008.1, Rsa1.0_00819.1_g00012.1, Rsa1.0_00722.1_g00016.1, Rsa1.0_01965.1_g00005.1, Rsa1.0_00361.1_g00016.1, Rsa1.0_00055.1_g00056.1, Rsa1.0_00010.1_g00030.1, Rsa1.0_00043.1_g00034.1,
Rsa1.0_02477.1_g00005.1, Rsa1.0_03107.1_g00004.1, Rsa1.0_00911.1_g00012.1, Rsa1.0_00107.1_g00045.1, Rsa1.0_01118.1_g00001.1, Rsa1.0_01704.1_g00006.1, Rsa1.0_05611.1_g00003.1, Rsa1.0_00045.1_g00070.1, Rsa1.0_02528.1_g00001.1, Rsa1.0_00131.1_g00037.1, Rsa1.0_00893.1_g00001.1, Rsa1.0_01042.1_g00011.1, Rsa1.0_00278.1_g00027.1, Rsa1.0_01767.1_g00007.1, Rsa1.0_03487.1_g00004.1, Rsa1.0_01335.1_g00001.1, Rsa1.0_05815.1_g00002.1, Rsa1.0_05303.1_g00001.1, Rsa1.0_00040.1_g00023.1, Rsa1.0_06113.1_g00002.1, Rsa1.0_00302.1_g00022.1, Rsa1.0_00882.1_g00004.1, Rsa1.0_01689.1_g00004.1, Rsa1.0_00960.1_g00011.1, Rsa1.0_02477.1_g00004.1,
Rsa1.0_00211.1_g00027.1, Rsa1.0_00026.1_g00052.1, Rsa1.0_00017.1_g00089.1, Rsa1.0_04574.1_g00002.1, Rsa1.0_05109.1_g00001.1, Rsa1.0_00117.1_g00008.1, Rsa1.0_04288.1_g00004.1, Rsa1.0_02257.1_g00001.1, Rsa1.0_01519.1_g00008.1, Rsa1.0_01526.1_g00008.1, Rsa1.0_01245.1_g00004.1, Rsa1.0_00556.1_g00039.1, Rsa1.0_01980.1_g00004.1, Rsa1.0_00761.1_g00001.1, Rsa1.0_00998.1_g00004.1, Rsa1.0_00079.1_g00008.1, Rsa1.0_00546.1_g00019.1, Rsa1.0_03662.1_g00001.1, Rsa1.0_00093.1_g00039.1, Rsa1.0_00213.1_g00007.1, Rsa1.0_00357.1_g00011.1, Rsa1.0_00059.1_g00025.1, Rsa1.0_05428.1_g00002.1, Rsa1.0_05583.1_g00002.1, Rsa1.0_02223.1_g00003.1,
Rsa1.0_02625.1_g00010.1, Rsa1.0_05863.1_g00002.1, Rsa1.0_00315.1_g00012.1, Rsa1.0_03592.1_g00005.1, Rsa1.0_00059.1_g00008.1, Rsa1.0_00075.1_g00009.1, Rsa1.0_00088.1_g00005.1, Rsa1.0_00195.1_g00031.1, Rsa1.0_01696.1_g00013.1, Rsa1.0_03100.1_g00002.1, Rsa1.0_04253.1_g00002.1, Rsa1.0_00015.1_g00084.1, Rsa1.0_00185.1_g00008.1, Rsa1.0_01420.1_g00003.1, Rsa1.0_01232.1_g00005.1, Rsa1.0_01294.1_g00004.1, Rsa1.0_00145.1_g00022.1, Rsa1.0_02727.1_g00002.1, Rsa1.0_02930.1_g00006.1, Rsa1.0_00018.1_g00017.1, Rsa1.0_00064.1_g00033.1, Rsa1.0_01053.1_g00004.1, Rsa1.0_03969.1_g00003.1, Rsa1.0_00989.1_g00002.1, Rsa1.0_02727.1_g00001.1,
Rsa1.0_00762.1_g00010.1, Rsa1.0_00380.1_g00022.1, Rsa1.0_00051.1_g00022.1, Rsa1.0_00010.1_g00029.1, Rsa1.0_02987.1_g00001.1, Rsa1.0_00145.1_g00029.1, Rsa1.0_02493.1_g00001.1, Rsa1.0_00116.1_g00035.1, Rsa1.0_05464.1_g00001.1, Rsa1.0_00064.1_g00012.1, Rsa1.0_00632.1_g00006.1, Rsa1.0_00724.1_g00001.1, Rsa1.0_03365.1_g00003.1, Rsa1.0_01214.1_g00009.1, Rsa1.0_01221.1_g00003.1, Rsa1.0_03233.1_g00004.1, Rsa1.0_00061.1_g00021.1, Rsa1.0_02573.1_g00009.1, Rsa1.0_04315.1_g00006.1, Rsa1.0_00157.1_g00011.1, Rsa1.0_05677.1_g00002.1, Rsa1.0_00182.1_g00008.1, Rsa1.0_00743.1_g00010.1, Rsa1.0_00033.1_g00007.1, Rsa1.0_05219.1_g00002.1,
Rsa1.0_02016.1_g00001.1, Rsa1.0_03487.1_g00005.1, Rsa1.0_03912.1_g00004.1, Rsa1.0_02013.1_g00003.1, Rsa1.0_00017.1_g00029.1, Rsa1.0_00006.1_g00055.1, Rsa1.0_00088.1_g00028.1, Rsa1.0_01214.1_g00010.1, Rsa1.0_00044.1_g00013.1, Rsa1.0_00067.1_g00053.1, Rsa1.0_00383.1_g00015.1, Rsa1.0_06344.1_g00004.1, Rsa1.0_00813.1_g00017.1, Rsa1.0_01674.1_g00008.1, Rsa1.0_05177.1_g00004.1, Rsa1.0_01341.1_g00001.1, Rsa1.0_03096.1_g00002.1, Rsa1.0_00113.1_g00017.1, Rsa1.0_00449.1_g00007.1, Rsa1.0_01489.1_g00003.1, Rsa1.0_01624.1_g00008.1, Rsa1.0_00786.1_g00005.1, Rsa1.0_00071.1_g00033.1, Rsa1.0_00556.1_g00003.1, Rsa1.0_06154.1_g00003.1,
Rsa1.0_00897.1_g00012.1, Rsa1.0_02326.1_g00003.1, Rsa1.0_00067.1_g00035.1, Rsa1.0_02785.1_g00003.1, Rsa1.0_00237.1_g00033.1, Rsa1.0_01883.1_g00004.1, Rsa1.0_00442.1_g00002.1, Rsa1.0_04623.1_g00002.1, Rsa1.0_00229.1_g00012.1, Rsa1.0_01537.1_g00001.1, Rsa1.0_06545.1_g00003.1, Rsa1.0_05874.1_g00002.1, Rsa1.0_01171.1_g00008.1, Rsa1.0_03856.1_g00002.1, Rsa1.0_00118.1_g00013.1, Rsa1.0_00462.1_g00001.1, Rsa1.0_00043.1_g00033.1, Rsa1.0_00044.1_g00005.1, Rsa1.0_00302.1_g00018.1, Rsa1.0_00033.1_g00046.1, Rsa1.0_03794.1_g00004.1, Rsa1.0_00523.1_g00015.1, Rsa1.0_00962.1_g00003.1, Rsa1.0_02628.1_g00006.1, Rsa1.0_00360.1_g00009.1,
Rsa1.0_00067.1_g00026.1, Rsa1.0_01983.1_g00006.1, Rsa1.0_00020.1_g00018.1, Rsa1.0_01153.1_g00004.1, Rsa1.0_00805.1_g00007.1, Rsa1.0_03452.1_g00003.1, Rsa1.0_00453.1_g00009.1, Rsa1.0_00339.1_g00004.1, Rsa1.0_01476.1_g00018.1, Rsa1.0_00514.1_g00011.1, Rsa1.0_02580.1_g00002.1, Rsa1.0_00085.1_g00007.1, Rsa1.0_02608.1_g00006.1, Rsa1.0_01059.1_g00002.1, Rsa1.0_02089.1_g00001.1, Rsa1.0_01704.1_g00007.1, Rsa1.0_00281.1_g00011.1, Rsa1.0_00957.1_g00003.1, Rsa1.0_00326.1_g00017.1, Rsa1.0_00047.1_g00017.1, Rsa1.0_01942.1_g00004.1, Rsa1.0_00672.1_g00006.1, Rsa1.0_00612.1_g00002.1, Rsa1.0_00037.1_g00034.1, Rsa1.0_01077.1_g00010.1,
Rsa1.0_01508.1_g00006.1, Rsa1.0_00042.1_g00006.1, Rsa1.0_02297.1_g00005.1, Rsa1.0_00065.1_g00043.1, Rsa1.0_00044.1_g00050.1, Rsa1.0_00144.1_g00016.1, Rsa1.0_01206.1_g00002.1, Rsa1.0_00486.1_g00012.1, Rsa1.0_00612.1_g00014.1, Rsa1.0_00730.1_g00005.1, Rsa1.0_05015.1_g00003.1, Rsa1.0_00082.1_g00018.1, Rsa1.0_00184.1_g00017.1, Rsa1.0_00853.1_g00009.1, Rsa1.0_00111.1_g00001.1, Rsa1.0_02640.1_g00005.1, Rsa1.0_00192.1_g00035.1, Rsa1.0_02540.1_g00003.1, Rsa1.0_00179.1_g00001.1, Rsa1.0_00736.1_g00006.1, Rsa1.0_00045.1_g00066.1, Rsa1.0_01508.1_g00005.1, Rsa1.0_02493.1_g00002.1, Rsa1.0_00457.1_g00036.1, Rsa1.0_00327.1_g00019.1,
Rsa1.0_00308.1_g00006.1, Rsa1.0_02855.1_g00005.1, Rsa1.0_00954.1_g00016.1, Rsa1.0_04649.1_g00001.1, Rsa1.0_00062.1_g00030.1, Rsa1.0_00273.1_g00025.1, Rsa1.0_00131.1_g00054.1, Rsa1.0_01492.1_g00007.1, Rsa1.0_01876.1_g00003.1, Rsa1.0_06344.1_g00003.1, Rsa1.0_00005.1_g00005.1, Rsa1.0_00661.1_g00007.1, Rsa1.0_00301.1_g00037.1, Rsa1.0_05428.1_g00001.1, Rsa1.0_01960.1_g00007.1, Rsa1.0_00264.1_g00009.1, Rsa1.0_02219.1_g00001.1, Rsa1.0_00064.1_g00030.1, Rsa1.0_01230.1_g00004.1, Rsa1.0_05139.1_g00003.1, Rsa1.0_01683.1_g00005.1, Rsa1.0_00909.1_g00009.1, Rsa1.0_00054.1_g00014.1, Rsa1.0_00671.1_g00013.1, Rsa1.0_00946.1_g00007.1,
Rsa1.0_00477.1_g00005.1, Rsa1.0_02681.1_g00004.1, Rsa1.0_00006.1_g00025.1, Rsa1.0_00336.1_g00029.1, Rsa1.0_01004.1_g00016.1, Rsa1.0_01986.1_g00005.1, Rsa1.0_00612.1_g00015.1, Rsa1.0_01341.1_g00002.1, Rsa1.0_00621.1_g00013.1, Rsa1.0_03494.1_g00004.1, Rsa1.0_00183.1_g00009.1, Rsa1.0_02265.1_g00003.1, Rsa1.0_00060.1_g00015.1, Rsa1.0_00558.1_g00003.1, Rsa1.0_00019.1_g00032.1, Rsa1.0_00082.1_g00039.1, Rsa1.0_00550.1_g00007.1, Rsa1.0_02379.1_g00005.1, Rsa1.0_00180.1_g00002.1, Rsa1.0_05815.1_g00001.1, Rsa1.0_04028.1_g00001.1, Rsa1.0_00044.1_g00059.1, Rsa1.0_03026.1_g00001.1, Rsa1.0_00601.1_g00016.1, Rsa1.0_00270.1_g00001.1,
Rsa1.0_00074.1_g00020.1, Rsa1.0_01544.1_g00001.1, Rsa1.0_00531.1_g00005.1, Rsa1.0_02812.1_g00004.1, Rsa1.0_04896.1_g00004.1, Rsa1.0_06739.1_g00002.1, Rsa1.0_00111.1_g00002.1, Rsa1.0_06597.1_g00002.1, Rsa1.0_03618.1_g00004.1, Rsa1.0_03528.1_g00005.1, Rsa1.0_02196.1_g00008.1, Rsa1.0_00467.1_g00010.1, Rsa1.0_00337.1_g00005.1, Rsa1.0_06009.1_g00003.1, Rsa1.0_00092.1_g00028.1, Rsa1.0_00329.1_g00037.1, Rsa1.0_00168.1_g00005.1, Rsa1.0_00632.1_g00007.1, Rsa1.0_00555.1_g00001.1, Rsa1.0_02681.1_g00005.1

Regulon: Rsa1.0_00011.1_g00005.1 targets
